Other types of O-glycan biosynthesis - Mycobacterium adipatum
KEGG pathway madi00514
Organism: Mycobacterium adipatum (Prokaryotes > Bacteria > Actinomycetota > Mycobacterium)
The steps and any description are KEGG's general ones. This genome's genes are matched to them by orthology.
Only part of this genome's gene assignments is listed here.
Class: Metabolism > Glycan biosynthesis and metabolism

[Reactions]
* Dolichyl phosphate D-mannose + [Protein]-L-serine <=> Dolichyl phosphate + G13027 (R07620, EC 2.4.1.109). Catalysed by dolichyl-phosphate-mannose-protein mannosyltransferase: A7U43_24130.
